# Protein modification > lipidation > glycophosphatidylinositol (GPI) anchor addition > GPI pre-assembly > GPI N-acetylglucosamine transferase complex > component PIG-Y

Organism: Utricularia gibba
Source: MapMan bin assignment (PLAZA 5.0)

Genes assigned to this bin (1):
- unitig_746.g26884

Identifier: 18.3.4.1.1.6
Parent bin: Protein modification > lipidation > glycophosphatidylinositol (GPI) anchor addition > GPI pre-assembly > GPI N-acetylglucosamine transferase complex
